Path2Models BMID000000140665: Valine, leucine and isoleucine degradation
Organism: Clavispora lusitaniae (strain ATCC 42720)
18 reactions and 18 genes.
The model assigns no subsystems; reactions are grouped by the KEGG pathway of their KEGG reaction, so a group may be only a fragment of its pathway. Arrows are two-way because the pipeline did not curate directions.

1. acetyl-CoA:acetoacetyl-CoA C-acetyltransferase (thioester-hydrolysing, carboxymethyl-forming) (MNXR2982_i), EC 2.3.3.10, 4.1.3.5
   H(+) + CoA + (3S)-3-hydroxy-3-methylglutaryl-CoA(5-) <-> acetoacetyl-CoA(4-) + H2O + acetyl-CoA(4-)  (intracellular)
   Genes: CLUG_02734
   KEGG R01978

2. Acetyl-CoA:acetyl-CoA C-acetyltransferase (MNXR341_i), EC 2.3.1.16, 2.3.1.9
   CoA + acetoacetyl-CoA(4-) <-> 2 acetyl-CoA(4-)  (intracellular)
   Genes: CLUG_05112
   KEGG R00238

3. acetyl-CoA:propanoyl-CoA 2-C-acetyltransferase (MNXR342_i), EC 2.3.1.16, 2.3.1.9
   CoA + 2-methylacetoacetyl-CoA(4-) <-> acetyl-CoA(4-) + propionyl-CoA(4-)  (intracellular)
   Genes: CLUG_04882
   KEGG R00927

4. (S)-Methylmalonate semialdehyde:NAD+ oxidoreductase (CoA-propanoylating) (MNXR3609_i), EC 1.2.1.27
   CoA + NAD(+) + (S)-methylmalonate semialdehyde <-> NADH(2-) + CO(2) + propionyl-CoA(4-)  (intracellular)
   Genes: CLUG_04511
   KEGG R00935

5. R07603 (MNXR60447_i), EC 1.2.4.4
   2 H(+) + (S)-3-methyl-2-oxovalerate + Thiamine diphosphate <-> CO(2) + 2-Methyl-1-hydroxybutyl-TPP  (intracellular)
   Genes: CLUG_01686
   KEGG R07603

6. R07604 (MNXR60448_i), EC 1.2.4.4
   H(+) + [Dihydrolipoyllysine-residue (2-methylpropanoyl)transferase] S-(2-methylbutanoyl)dihydrolipoyllysine + Thiamine diphosphate <-> 2-Methyl-1-hydroxybutyl-TPP + Enzyme N6-(lipoyl)lysine  (intracellular)
   Genes: CLUG_01686
   KEGG R07604

7. enzyme N6-(dihydrolipoyl)lysine:NAD+ oxidoreductase (MNXR60456_i), EC 1.8.1.4
   H(+) + NADH(2-) + Enzyme N6-(lipoyl)lysine <-> dihydrolipoylprotein + NAD(+)  (intracellular)
   Genes: CLUG_01686 or CLUG_01495 or CLUG_04220 or CLUG_02548 or CLUG_02864 or CLUG_02987 or CLUG_03813
   KEGG R07618

8. (S)-2-methylbutanoyl-CoA:enzyme N6-(dihydrolipoyl)lysine S-(2-methylbutanoyl)transferase (MNXR59455_i), EC 2.3.1.168
   dihydrolipoylprotein + 2-methylbutanoyl-CoA <-> CoA + [Dihydrolipoyllysine-residue (2-methylpropanoyl)transferase] S-(2-methylbutanoyl)dihydrolipoyllysine  (intracellular)
   Genes: CLUG_01686
   KEGG R03174

9. (S)-Methylmalonate semialdehyde:NAD+ oxidoreductase (MNXR15472_i), EC 1.2.1.3
   H2O + NAD(+) + (S)-methylmalonate semialdehyde <-> 2 H(+) + NADH(2-) + methylmalonate(2-)  (intracellular)
   Genes: CLUG_02094 or CLUG_04537
   KEGG R03869

10. 3-Hydroxy-2-methylpropanoate:NAD+ oxidoreductase (MNXR2960_i), EC 1.1.1.31, 1.1.1.35
   3-hydroxy-2-isobutyrate + NAD(+) <-> H(+) + NADH(2-) + (S)-methylmalonate semialdehyde  (intracellular)
   Genes: CLUG_05312
   KEGG R05066

11. L-3-amino-isobutanoate:2-oxoglutarate aminotransferase (MNXR30457_i), EC 2.6.1.22
   2-oxoglutarate + (S)-3-aminoisobutyric acid zwitterion <-> L-glutamate + (S)-methylmalonate semialdehyde  (intracellular)
   Genes: CLUG_01091 or CLUG_05140
   KEGG R04188

12. L-Valine:2-oxoglutarate aminotransferase (MNXR32586_i), EC 2.6.1.42, 2.6.1.6
   3-methyl-2-oxobutanoate + L-glutamate <-> L-valine zwitterion + 2-oxoglutarate  (intracellular)
   Genes: CLUG_00446
   KEGG R01214

13. L-Isoleucine:2-oxoglutarate aminotransferase (MNXR31743_i), EC 2.6.1.42, 2.6.1.67
   2-oxoglutarate + L-isoleucine zwitterion <-> (S)-3-methyl-2-oxovalerate + L-glutamate  (intracellular)
   Genes: CLUG_00446
   KEGG R02199

14. L-Isoleucine:oxygen oxidoreductase (deaminating) (MNXR5949_i), EC 1.4.3.2
   H2O + L-isoleucine zwitterion + dioxygen <-> NH4(+) + hydrogen peroxide + (S)-3-methyl-2-oxovalerate  (intracellular)
   Genes: CLUG_00446
   KEGG R02197

15. L-leucine:NAD+ oxidoreductase (deaminating) (MNXR5732_i), EC 1.4.1.9
   H(+) + NADH(2-) + NH4(+) + 4-methyl-2-oxopentanoate <-> L-leucine zwitterion + H2O + NAD(+)  (intracellular)
   Genes: CLUG_00446
   KEGG R01088

16. L-Leucine:2-oxoglutarate aminotransferase (MNXR31792_i), EC 2.6.1.42, 2.6.1.6, 2.6.1.67
   4-methyl-2-oxopentanoate + L-glutamate <-> L-leucine zwitterion + 2-oxoglutarate  (intracellular)
   Genes: CLUG_00446
   KEGG R01090

17. L-Valine:NAD+ oxidoreductase(deaminating) (MNXR14818_i), EC 1.4.1.23, 1.4.1.9
   H(+) + NADH(2-) + NH4(+) + 3-methyl-2-oxobutanoate <-> L-valine zwitterion + H2O + NAD(+)  (intracellular)
   Genes: CLUG_00446
   KEGG R01434

18. (S)-3-Hydroxyisobutyryl-CoA hydrolase (MNXR32754_i), EC 3.1.2.4
   H2O + (S)-3-hydroxyisobutyryl-CoA <-> H(+) + CoA + 3-hydroxy-2-isobutyrate  (intracellular)
   Genes: CLUG_04032
   KEGG R05064